# Glutamatergic synapse - Balaenoptera musculus (blue whale)
KEGG pathway bmus04724
Organism: Balaenoptera musculus (blue whale) (Eukaryotes > Animals > Mammals > Artiodactyla)
Projected from a reference pathway through KEGG orthologs, so not all of it need apply to this organism.
Class: Organismal Systems > Nervous system

Glutamate is the major excitatory neurotransmitter in the mammalian central nervous system(CNS). Glutamate is packaged into synaptic vesicles in the presynaptic terminal. Once released into the synaptic cleft, glutamate acts on postsynaptic ionotropic glutamate receptors (iGluRs) to mediate fast excitatory synaptic transmission. Glutamate can also act on metabotropic glutamate receptors (mGluRs) and exert a variety of modulatory effects through their coupling to G proteins and the subsequent recruitment of second messenger systems. Presynaptically localized Group II and Group III mGluRs are thought to represent the classical inhibitory autoreceptor mechanism that suppresses excess glutamate release. After its action on these receptors, glutamate can be removed from the synaptic cleft by EAATs located either on the presynaptic terminal, neighboring glial cells, or the postsynaptic neuron. In glia, glutamate is converted to glutamine, which is then transported back to the presynaptic terminal and converted back to glutamate.

## Interactions and regulation (reference wiring, genes placed by orthology)
  GRM7 activates GNAI3 group (GNAI3, GNAI1, GNAI2, GNAO1, GNB1, GNB2, GNB3, GNB4, GNB5, GNG2, GNG3, GNG4, GNG5, GNG7, GNG8, GNG10, GNG11, GNG12, GNG13, GNGT1, GNGT2, 118884238 [GNG5], 118888757 [GNG5], 118888965 [GNG5], 118895497 [GNG5], 118885332 [GNG10]).
  GNAI3 group activates KCNJ3.
  GNAI3 group inhibits ADCY1 group (ADCY1, ADCY2, ADCY3, ADCY4, ADCY5, ADCY6, ADCY7, ADCY8, ADCY9) and CACNA1A.
  ADCY1 group activates 3',5'-Cyclic AMP.
  3',5'-Cyclic AMP activates PRKACA/PRKACB.
  KCNJ3 inhibits CACNA1A.
  LZTS3 binds SHANK1/SHANK2/SHANK3.
  SHANK1/SHANK2/SHANK3 binds HOMER2/HOMER3/HOMER1.
  HOMER2/HOMER3/HOMER1 binds HOMER2/HOMER3/HOMER1.
  HOMER2/HOMER3/HOMER1 binds GRM1/GRM5.
  GRM1/GRM5 activates GRIN1 group (GRIN1, GRIN2A, GRIN2B, GRIN2C, GRIN2D, GRIN3A, GRIN3B), TRPC1, GNAQ and GNAS/118882033 [GNAS].
  GRM1/GRM5 binds HOMER2/HOMER3/HOMER1.
  GRM1/GRM5 binds NCDN.
  GRIN1 group binds DLG4.
  DLG4 binds DLGAP1.
  DLGAP1 binds SHANK1/SHANK2/SHANK3.
  GNAS/118882033 [GNAS] activates ADCY1 group.
  ADCY1 group activates L-Glutamine.
  L-Glutamine activates PRKACA/PRKACB.
  GNAQ activates PLCB4 group (PLCB4, PLCB1, PLCB2, PLCB3).
  PLCB4 group activates D-myo-Inositol 1,4,5-trisphosphate and Diacylglycerol.
  Diacylglycerol activates PRKCA/PRKCB/PRKCG.
  PRKCA/PRKCB/PRKCG activates PLA2G4A group (PLA2G4A, PLA2G4F, PLA2G4D, PLA2G4E, PLA2G4B), PLD2/PLD1 and MAPK3/MAPK1.
  D-myo-Inositol 1,4,5-trisphosphate activates ITPR1/ITPR2/ITPR3.
  HOMER2/HOMER3/HOMER1 binds ITPR1/ITPR2/ITPR3.
  PPP3CB group (PPP3CB, PPP3CA, PPP3CC, PPP3R2, PPP3R1) activates GRM1/GRM5.
  L-Glutamate activates GRM5, GRM3, GRM4/GRM8, GRM2/GRM3, GRIK1 group (GRIK1, GRIK2, GRIK3, GRIK4, GRIK5), GRIA1 group (GRIA1, GRIA2, GRIA3, GRIA4), GRIN1 group, GRM1/GRM5, GRM4/GRM6 and GRM7/GRM8.
  GRM2/GRM3 activates GNAI3 group and GRK2/GRK3/118880046 [ADRBK].
  GRM4/GRM8 activates GNAI3 group.
  GRM2/GRM3 activates GNAI1 group (GNAI3, GNAI1, GNAI2, GNAO1).
  GNAI1 group inhibits ADCY1 group.
  GRM7/GRM8 activates GNAI1 group.
  GRM4/GRM6 activates GNAI1 group.
  Calcium cation activates PRKCA/PRKCB/PRKCG.

## Genes
  118880046: LOW QUALITY PROTEIN: beta-adrenergic receptor kinase 2-like [K00910; EC 2.7.11.15]
  GRK2 (118899749): beta-adrenergic receptor kinase 1 [K00910; EC 2.7.11.15]
  GRK3 (118906941): LOW QUALITY PROTEIN: beta-adrenergic receptor kinase 2 [K00910; EC 2.7.11.15]
  PLD2 (118886919): phospholipase D2 isoform X1 [K01115; EC 3.1.4.4]
  PLD1 (118894404): phospholipase D1 isoform X1 [K01115; EC 3.1.4.4]
  GLS (118898356): glutaminase kidney isoform, mitochondrial isoform X1 [K01425; EC 3.5.1.2]
  GLS2 (118901672): glutaminase liver isoform, mitochondrial isoform X1 [K01425; EC 3.5.1.2]
  GLUL (118896548): glutamine synthetase isoform X1 [K01915; EC 6.3.1.2]
  118900178: glutamine synthetase-like [K01915; EC 6.3.1.2]
  PRKCA (118886504): protein kinase C alpha type isoform X1 [K02677; EC 2.7.11.13]
  CACNA1A (118892680): voltage-dependent P/Q-type calcium channel subunit alpha-1A isoform X1 [K04344]
  PRKACA (118892306): cAMP-dependent protein kinase catalytic subunit alpha [K04345; EC 2.7.11.11]
  PRKACB (118903730): cAMP-dependent protein kinase catalytic subunit beta isoform X1 [K04345; EC 2.7.11.11]
  GNG12 (118899574): LOW QUALITY PROTEIN: guanine nucleotide-binding protein G(I)/G(S)/G(O) subunit gamma-12 [K04347]
  PPP3CB (118882783): LOW QUALITY PROTEIN: serine/threonine-protein phosphatase 2B catalytic subunit beta isoform [K04348; EC 3.1.3.16]
  PPP3CA (118895249): serine/threonine-protein phosphatase 2B catalytic subunit alpha isoform isoform X1 [K04348; EC 3.1.3.16]
  PPP3CC (118897105): serine/threonine-protein phosphatase 2B catalytic subunit gamma isoform isoform X1 [K04348; EC 3.1.3.16]
  MAPK3 (118880663): mitogen-activated protein kinase 3 isoform X1 [K04371; EC 2.7.11.24]
  MAPK1 (118906690): mitogen-activated protein kinase 1 [K04371; EC 2.7.11.24]
  GNAO1 (118885050): guanine nucleotide-binding protein G(o) subunit alpha isoform X1 [K04534]
  GNB1 (118884491): guanine nucleotide-binding protein G(I)/G(S)/G(T) subunit beta-1 isoform X1 [K04536]
  GNB2 (118880696): guanine nucleotide-binding protein G(I)/G(S)/G(T) subunit beta-2 [K04537]
  GNB4 (118894680): guanine nucleotide-binding protein subunit beta-4 [K04538]
  GNB5 (118890489): guanine nucleotide-binding protein subunit beta-5 isoform X1 [K04539]
  GNG3 (118899063): guanine nucleotide-binding protein G(I)/G(S)/G(O) subunit gamma-3 [K04540]
  GNG4 (118882268): guanine nucleotide-binding protein G(I)/G(S)/G(O) subunit gamma-4 [K04541]
  118884238: guanine nucleotide-binding protein G(I)/G(S)/G(O) subunit gamma-5-like [K04542]
  118888757: guanine nucleotide-binding protein G(I)/G(S)/G(O) subunit gamma-5 [K04542]
  118888965: guanine nucleotide-binding protein G(I)/G(S)/G(O) subunit gamma-5-like [K04542]
  118895497: guanine nucleotide-binding protein G(I)/G(S)/G(O) subunit gamma-5 [K04542]
  GNG5 (118896479): guanine nucleotide-binding protein G(I)/G(S)/G(O) subunit gamma-5 [K04542]
  GNG7 (118893026): guanine nucleotide-binding protein G(I)/G(S)/G(O) subunit gamma-7 [K04543]
  GNG8 (118885528): guanine nucleotide-binding protein G(I)/G(S)/G(O) subunit gamma-8 isoform X1 [K04544]
  118885332: guanine nucleotide-binding protein G(I)/G(S)/G(O) subunit gamma-10-like [K04545]
  GNG10 (118897329): guanine nucleotide-binding protein G(I)/G(S)/G(O) subunit gamma-10 [K04545]
  GNG11 (118901346): guanine nucleotide-binding protein G(I)/G(S)/G(O) subunit gamma-11 [K04546]
  GNG13 (118880808): guanine nucleotide-binding protein G(I)/G(S)/G(O) subunit gamma-13 [K04547]
  GNGT1 (118900994): guanine nucleotide-binding protein G(T) subunit gamma-T1 [K04548]
  GNGT2 (118887202): guanine nucleotide-binding protein G(I)/G(S)/G(O) subunit gamma-T2 [K04549]
  GRM1 (118905468): metabotropic glutamate receptor 1 isoform X1 [K04603]
  GRM5 (118899393): metabotropic glutamate receptor 5 isoform X1 [K04604]
  GRM2 (118903825): metabotropic glutamate receptor 2 [K04605]
  GRM3 (118900420): metabotropic glutamate receptor 3 [K04606]
  GRM4 (118904156): metabotropic glutamate receptor 4 isoform X1 [K04607]
  GRM6 (118892567): metabotropic glutamate receptor 6 [K04608]
  GRM7 (118904021): metabotropic glutamate receptor 7 isoform X1 [K04609]
  GRM8 (118900767): metabotropic glutamate receptor 8 isoform X1 [K04610]
  GNAI3 (118891009): guanine nucleotide-binding protein G(i) subunit alpha [K04630]
  GNAI1 (118900592): guanine nucleotide-binding protein G(i) subunit alpha-1 [K04630]
  GNAI2 (118903884): guanine nucleotide-binding protein G(i) subunit alpha-2 [K04630]
  GNAS (118882031): guanine nucleotide-binding protein G(s) subunit alpha isoforms XLas isoform X1 [K04632]
  118882033: neuroendocrine secretory protein 55-like [K04632]
  GNAQ (118897318): guanine nucleotide-binding protein G(q) subunit alpha [K04634]
  CACNA1C (118901684): voltage-dependent L-type calcium channel subunit alpha-1C isoform X1 [K04850]
  CACNA1D (118903384): voltage-dependent L-type calcium channel subunit alpha-1D isoform X1 [K04851]
  ITPR1 (118903530): inositol 1,4,5-triphosphate receptor type 1 [K04958]
  ITPR2 (118901583): inositol 1,4,5-triphosphate receptor type 2 [K04959]
  ITPR3 (118903133): inositol 1,4,5-triphosphate receptor type 3 [K04960]
  TRPC1 (118894316): transient receptor potential cation channel subfamily C member 1 [K04964]
  KCNJ3 (118898572): G protein-activated inward rectifier potassium channel 1 isoform X1 [K04997]
  GRIA1 (118893434): glutamate receptor 1 isoform X1 [K05197]
  GRIA2 (118895927): glutamate receptor 2 isoform X1 [K05198]
  GRIA3 (118888888): glutamate receptor 3 [K05199]
  GRIA4 (118899068): glutamate receptor 4 [K05200]
  GRIK1 (118893862): LOW QUALITY PROTEIN: glutamate receptor ionotropic, kainate 1 [K05201]
  GRIK2 (118905139): glutamate receptor ionotropic, kainate 2 isoform X1 [K05202]
  GRIK3 (118895743): glutamate receptor ionotropic, kainate 3 [K05203]
  GRIK4 (118900155): glutamate receptor ionotropic, kainate 4 isoform X1 [K05204]
  GRIK5 (118885847): glutamate receptor ionotropic, kainate 5 isoform X1 [K05205]
  GRIN1 (118897275): glutamate receptor ionotropic, NMDA 1 isoform X1 [K05208]
  GRIN2A (118881869): glutamate receptor ionotropic, NMDA 2A [K05209]
  GRIN2B (118902207): glutamate receptor ionotropic, NMDA 2B [K05210]
  GRIN2C (118887330): glutamate receptor ionotropic, NMDA 2C isoform X1 [K05211]
  GRIN2D (118884518): glutamate receptor ionotropic, NMDA 2D [K05212]
  GRIN3A (118897502): glutamate receptor ionotropic, NMDA 3A [K05213]
  GRIN3B (118892429): LOW QUALITY PROTEIN: glutamate receptor ionotropic, NMDA 3B [K05214]
  SLC1A1 (118897139): solute carrier family 1 (neuronal/epithelial high affinity glutamate transporter), member 1 [K05612]
  SLC1A2 (118899436): solute carrier family 1 (glial high affinity glutamate transporter), member 2 [K05613]
  SLC1A3 (118893319): excitatory amino acid transporter 1 [K05614]
  SLC1A6 (118893200): solute carrier family 1 (high affinity glutamate/aspartate transporter), member 6 [K05617]
  SLC1A7 (118883506): solute carrier family 1 (glutamate transporter), member 7 [K05618]
  PLCB4 (118881432): LOW QUALITY PROTEIN: 1-phosphatidylinositol 4,5-bisphosphate phosphodiesterase beta-4 [K05858; EC 3.1.4.11]
  PLCB1 (118881571): 1-phosphatidylinositol 4,5-bisphosphate phosphodiesterase beta-1 isoform X1 [K05858; EC 3.1.4.11]
  PLCB2 (118889857): LOW QUALITY PROTEIN: 1-phosphatidylinositol 4,5-bisphosphate phosphodiesterase beta-2 [K05858; EC 3.1.4.11]
  PLCB3 (118899866): 1-phosphatidylinositol 4,5-bisphosphate phosphodiesterase beta-3 [K05858; EC 3.1.4.11]
  PPP3R2 (118897503): serine/threonine-protein phosphatase 2B regulatory subunit [K06268]
  PPP3R1 (118906451): serine/threonine-protein phosphatase 2B regulatory subunit [K06268]
  GNB3 (118901681): guanine nucleotide-binding protein G(I)/G(S)/G(T) subunit beta-3 isoform X1 [K07825]
  GNG2 (118891229): guanine nucleotide-binding protein G(I)/G(S)/G(O) subunit gamma-2 [K07826]
  ADCY1 (118900990): adenylate cyclase type 1 isoform X1 [K08041; EC 4.6.1.1]
  ADCY2 (118893277): adenylate cyclase type 2 isoform X1 [K08042; EC 4.6.1.1]
  ADCY3 (118905966): adenylate cyclase type 3 isoform X1 [K08043; EC 4.6.1.1]
  ADCY4 (118891059): adenylate cyclase type 4 isoform X1 [K08044; EC 4.6.1.1]
  ADCY5 (118894820): adenylate cyclase type 5 isoform X1 [K08045; EC 4.6.1.1]
  ADCY6 (118902170): adenylate cyclase type 6 isoform X1 [K08046; EC 4.6.1.1]
  ADCY7 (118884739): LOW QUALITY PROTEIN: adenylate cyclase type 7 [K08047; EC 4.6.1.1]
  ADCY8 (118883477): adenylate cyclase type 8 isoform X1 [K08048; EC 4.6.1.1]
  ADCY9 (118881054): adenylate cyclase type 9 [K08049; EC 4.6.1.1]
  DLG4 (118886460): discs large protein 4 [K11828]
  SLC17A7 (118884522): MFS transporter, ACS family, solute carrier family 17 (sodium-dependent inorganic phosphate cotransporter), member 6/7/8 [K12302]
  SLC17A6 (118900278): MFS transporter, ACS family, solute carrier family 17 (sodium-dependent inorganic phosphate cotransporter), member 6/7/8 [K12302]
  SLC17A8 (118902384): MFS transporter, ACS family, solute carrier family 17 (sodium-dependent inorganic phosphate cotransporter), member 6/7/8 [K12302]
  SLC38A3 (118904190): sodium-coupled neutral amino acid transporter 3 [K13576]
  SLC38A2 (118901577): sodium-coupled neutral amino acid transporter 2 isoform X1 [K14207]
  SLC38A1 (118902237): sodium-coupled neutral amino acid transporter 1 [K14990]
  DLGAP1 (118879827): discs, large-associated protein 1 [K15008]
  SHANK1 (118885064): SH3 and multiple ankyrin repeat domains protein [K15009]
  SHANK2 (118899669): SH3 and multiple ankyrin repeat domains protein [K15009]
  SHANK3 (118902737): SH3 and multiple ankyrin repeat domains protein [K15009]
  HOMER2 (118890469): homer protein homolog 2 isoform X1 [K15010]
  HOMER3 (118892108): homer protein homolog 3 isoform X1 [K15010]
  HOMER1 (118892756): homer protein homolog 1 isoform X1 [K15010]
  PLA2G4A (118885483): cytosolic phospholipase A2 isoform X1 [K16342; EC 3.1.1.4]
  PLA2G4F (118891311): cytosolic phospholipase A2 zeta isoform X1 [K16342; EC 3.1.1.4]
  PLA2G4D (118891313): LOW QUALITY PROTEIN: cytosolic phospholipase A2 delta [K16342; EC 3.1.1.4]
  PLA2G4E (118891314): cytosolic phospholipase A2 epsilon isoform X1 [K16342; EC 3.1.1.4]
  PLA2G4B (118891315): cytosolic phospholipase A2 beta [K16342; EC 3.1.1.4]
  PRKCB (118881786): protein kinase C beta type isoform X1 [K19662; EC 2.7.11.13]
  PRKCG (118884764): protein kinase C gamma type [K19663; EC 2.7.11.13]
  LZTS3 (118880817): leucine zipper putative tumor suppressor 3 [K26472]
  NCDN (118891834): neurochondrin [K27819]
